One subsystem of Fruitfly-GEM, a genome-scale metabolic model of Drosophila melanogaster, version 2.1.0: 68 reactions and 42 genes.

1. 2-Deoxyguanosine 5-Triphosphate Pyrophosphohydrolase, EC 3.6.1.9
   dGTP + H2O -> dGMP + H+ + PPi  (extracellular)
   Genes: CG8891
   Evidence: PMID 15652174, 16752921, 17095758

2. (R)-3-Amino-2-methylpropanoate:pyruvate aminotransferase, EC 2.6.1.40
   2-methyl-3-oxopropanoate + alanine <-> D-3-amino-isobutanoate + pyruvate  (mitochondria)
   Genes: CG11241
   Evidence: PMID 5773299

3. ATP:UMP phosphotransferase, EC 2.7.4.14, 2.7.4.4
   ADP + UDP <-> ATP + UMP  (cytosol)
   Genes: Cmpk
   Evidence: PMID 10462544, 11912132, 132087, 7581800, 8867780

4. uridine 5'-monophosphate phosphohydrolase, EC 3.1.3.5
   H2O + UMP -> Pi + uridine  (cytosol)
   Genes: Nt5b or cN-IIIB or CG30103 or NT5E-2 or veil

5. uridine/cytidine kinase (ITP), EC 2.7.1.48
   ITP + uridine -> H+ + IDP + UMP  (cytosol)
   Genes: Uck

6. uridine:phosphate alpha-D-ribosyltransferase, EC 2.4.2.3
   Pi + uridine <-> ribose-1-phosphate + uracil  (cytosol)
   Genes: CG3788 or CG6330
   Evidence: PMID 8339277

7. UMP:diphosphate phospho-alpha-D-ribosyltransferase, EC 2.4.2.9
   PRPP + uracil -> PPi + UMP  (cytosol)
   Genes: kri

8. 5,6-Dihydrouracil:NADP+ oxidoreductase, EC 1.3.1.2
   5,6-Dihydrouracil + NADP+ <-> H+ + NADPH + uracil  (cytosol)
   Genes: su(r) [su_r]
   Evidence: PMID 15450176, 8429016

9. ATP:uridine 5'-phosphotransferase, EC 2.7.1.48
   ATP + uridine -> ADP + H+ + UMP  (cytosol)
   Genes: Uck or l(2)k01209 [l_2_k01209]
   Evidence: PMID 11306702, 9923963

10. uridine/cytidine kinase (dUTP), EC 2.7.1.48
   dUTP + uridine -> dUDP + H+ + UMP  (cytosol)
   Genes: Uck or l(2)k01209 [l_2_k01209]
   Evidence: PMID 11306702, 11494055, 64250, 9923963

11. ATP:dUDP phosphotransferase, EC 2.7.4.6
   ADP + dUTP <-> ATP + dUDP  (cytosol)
   Genes: awd or nmdyn-D7 or nmdyn-D6
   Evidence: PMID 132087

12. ATP:CDP phosphotransferase, EC 2.7.4.6
   ADP + CTP <-> ATP + CDP  (mitochondria)
   Genes: awd or nmdyn-D6
   Evidence: PMID 132087

13. HCO3-:L-glutamine amido-ligase (ADP-forming, carbamate-phosphorylating), EC 6.3.5.5
   2 ATP + glutamine + H2O + HCO3- -> 2 ADP + carbamoyl-phosphate + glutamate + 2 H+ + Pi  (cytosol)
   Genes: r
   Evidence: PMID 2472341, 29209, 8089153

14. carbamoyl-phosphate:L-aspartate carbamoyltransferase, EC 2.1.3.2
   H+ + N-carbamoyl-L-aspartate + Pi <-> aspartate + carbamoyl-phosphate  (cytosol)
   Genes: r
   Evidence: PMID 13319326, 29209

15. UDP phosphohydrolase, EC 3.6.1.5, 3.6.1.6
   H2O + UDP -> H+ + Pi + UMP  (endoplasmic reticulum)
   Genes: CG5276 or NTPase
   Evidence: PMID 10858452

16. UDP phosphohydrolase, EC 3.6.1.5, 3.6.1.6
   H2O + UDP -> H+ + Pi + UMP  (extracellular)
   Genes: CG5276 or NTPase
   Evidence: PMID 10858452

17. UDP-glucose glucophosphohydrolase, EC 3.6.1.8, 3.6.1.9, 3.6.1.45
   H2O + UDP-glucose -> glucose-1-phosphate + 2 H+ + UMP  (cytosol)
   Genes: CG42813 or CG42814
   Evidence: PMID 11579996, 11946484, 12429023, 12846830, 1315502, 2822037, 2848456, 3001038, 4403504, 7532398, 7860751, 8001561

18. cytidine-5'-monophosphate phosphohydrolase, EC 3.1.3.5
   CMP + H2O -> cytidine + Pi  (cytosol)
   Genes: Acph-1 or Nt5b or cN-IIIB or CG30103 or NT5E-2 or veil
   Evidence: PMID 7479738

19. GTP:cytidine 5'-phosphotransferase, EC 2.7.1.-
   cytidine + GTP -> CMP + GDP + H+  (cytosol)

20. Cytidine aminohydrolase, EC 3.5.4.5
   cytidine + H2O -> NH3 + uridine  (cytosol)
   Genes: CG8353 or CG8360
   Evidence: PMID 17066440, 17560270, 17640070, 17672864, 18306229

21. uridine/cytidine kinase (cytidine), EC 2.7.1.48
   cytidine + dUTP -> CMP + dUDP + H+  (cytosol)
   Genes: Uck or l(2)k01209 [l_2_k01209]
   Evidence: PMID 11306702, 9923963

22. cytidine-5'-monophosphate phosphohydrolase, EC 3.1.3.5
   CMP + H2O -> cytidine + Pi  (extracellular)
   Genes: Acph-1 or Nt5b or cN-IIIB or CG30103 or NT5E-2 or veil
   Evidence: PMID 7479738

23. UTP:pyruvate 2-O-phosphotransferase, EC 2.7.1.40
   H+ + PEP + UDP -> pyruvate + UTP  (cytosol)
   Genes: PyK
   Evidence: PMID 1009117, 7154942

24. pyruvate kinase (dTDP), EC 2.7.1.40
   dTDP + H+ + PEP <-> dTTP + pyruvate  (cytosol)
   Genes: PyK
   Evidence: PMID 8967971, 10585400

25. ATP:dTDP phosphotransferase, EC 2.7.4.6
   ADP + dTTP <-> ATP + dTDP  (cytosol)
   Genes: awd or nmdyn-D7 or nmdyn-D6
   Evidence: PMID 132087

26. ATP:dTMP phosphotransferase, EC 2.7.4.12, 2.7.4.9
   ADP + dTDP <-> ATP + dTMP  (cytosol)
   Genes: CG5757
   Evidence: PMID 8845311

27. thymidylate 5'-phosphohydrolase, EC 3.1.3.5, 3.1.3.35
   dTMP + H2O -> Pi + thymidine  (cytosol)
   Genes: Acph-1 or Nt5b or cN-IIIB or CG30103 or NT5E-2 or veil
   Evidence: PMID 14235544, 15262124, 15990964

28. nucleoside-diphosphate kinase (dADP), EC 2.7.4.6
   dADP + dTTP <-> dATP + dTDP  (cytosol)
   Genes: awd or nmdyn-D7 or nmdyn-D6
   Evidence: PMID 3026468

29. ATP:UDP phosphotransferase, EC 2.7.4.6
   ADP + UTP <-> ATP + UDP  (cytosol)
   Genes: awd or nmdyn-D6
   Evidence: PMID 132087

30. UTP:ammonia ligase (ADP-forming), EC 6.3.4.2
   ATP + NH3 + UTP -> ADP + CTP + H+ + Pi  (cytosol)
   Genes: Ctps
   Evidence: PMID 10064135, 7695960, 8365402, 932036

31. ATP:CDP phosphotransferase, EC 2.7.4.6
   ADP + CTP <-> ATP + CDP  (cytosol)
   Genes: awd or nmdyn-D6
   Evidence: PMID 132087

32. UTP:L-glutamine amido-ligase (ADP-forming), EC 6.3.4.2
   ATP + glutamine + H2O + UTP -> ADP + CTP + glutamate + 2 H+ + Pi  (cytosol)
   Genes: Ctps
   Evidence: PMID 16820675, 932036

33. uridine triphosphate pyrophosphohydrolase, EC 3.6.1.9
   H2O + UTP -> H+ + PPi + UMP  (extracellular)
   Evidence: PMID 15652174, 16752921, 17095758

34. 5,6-Dihydrouracil amidohydrolase, EC 3.5.2.2
   5,6-Dihydrouracil + H2O -> 3-ureidopropionate + H+  (cytosol)
   Genes: CRMP
   Evidence: PMID 2827580

35. 5,6-dihydrothymine:NAD+ oxidoreductase, EC 1.3.1.2
   H+ + NADH + thymine -> dihydrothymine + NAD+  (cytosol)
   Genes: su(r) [su_r]
   Evidence: PMID 1260500, 8615641

36. (R)-5,6-dihydrothymine amidohydrolase, EC 3.5.2.2
   dihydrothymine + H2O -> 3-ureidoisobutyrate + H+  (cytosol)
   Genes: CRMP
   Evidence: PMID 17065093

37. (R)-3-ureidoisobutyrate amidohydrolase, EC 3.5.1.6
   3-ureidoisobutyrate + H+ + H2O -> CO2 + D-3-amino-isobutanoate + NH3  (cytosol)
   Genes: pyd3
   Evidence: PMID 10542323, 3678231, 11508704, 5773299

38. 5,6-dihydrothymine:NAD+ oxidoreductase, EC 1.3.1.2
   H+ + NADH + thymine -> dihydrothymine + NAD+  (mitochondria)
   Genes: su(r) [su_r]
   Evidence: PMID 1260500, 8615641

39. 5,6-Dihydrothymine:NADP+ oxidoreductase, EC 1.3.1.2
   H+ + NADPH + thymine -> dihydrothymine + NADP+  (cytosol)
   Genes: su(r) [su_r]
   Evidence: PMID 15450176

40. (S)-dihydroorotate:NAD+ oxidoreductase, EC 1.3.5.2, 1.3.1.14
   (S)-dihydroorotate + FMN <-> orotate + FMNH2  (cytosol)
   Genes: Dhod
   Evidence: PMID 184741, 199900, 216313, 2540819, 3733756, 6186531, 7196415, 8925840, 9179295

41. Orotidine-5'-phosphate:diphosphate phospho-alpha-D-ribosyl-transferase, EC 2.4.2.10
   orotate + PRPP -> orotidine-5-phosphate + PPi  (cytosol)
   Genes: r-l
   Evidence: PMID 6338005

42. orotidine-5'-phosphate carboxy-lyase (UMP-forming), EC 4.1.1.23
   H+ + orotidine-5-phosphate -> CO2 + UMP  (cytosol)
   Genes: r-l
   Evidence: PMID 856170, 8631878, 9042911

43. (S)-dihydroorotate amidohydrolase, EC 3.5.2.3
   (S)-dihydroorotate + H2O <-> H+ + N-carbamoyl-L-aspartate  (cytosol)
   Genes: r
   Evidence: PMID 2903106, 4831620

44. ATP:dCDP phosphotransferase, EC 2.7.4.6
   ADP + dCTP <-> ATP + dCDP  (cytosol)
   Genes: awd or nmdyn-D7 or nmdyn-D6
   Evidence: PMID 11768308, 2546816, 2832402

45. ATP:dCMP phosphotransferase, EC 2.7.4.14
   ADP + dCDP <-> ATP + dCMP  (cytosol)
   Genes: Cmpk
   Evidence: PMID 10462544, 11912132

46. 2'-deoxycytidine 5'-monophosphate phosphohydrolase, EC 3.1.3.5
   dCMP + H2O -> deoxycytidine + Pi  (cytosol)
   Genes: Acph-1 or Nt5b or cN-IIIB or CG30103 or NT5E-2 or veil
   Evidence: PMID 11690631, 17405878, 6284244, 7999131

47. deoxycytidine aminohydrolase, EC 3.5.4.5
   deoxycytidine + H2O -> deoxyuridine + NH3  (cytosol)
   Genes: CG8353 or CG8360

48. thymidine kinase (deoxyuridine), EC 2.7.1.21
   deoxyuridine + dGTP -> dGDP + dUMP + H+  (cytosol)
   Evidence: PMID 11812127

49. 5,10-Methylenetetrahydrofolate:dUMP C-methyltransferase, EC 2.1.1.45
   5,10-methylene-THF + dUMP -> dihydrofolate + dTMP  (cytosol)
   Genes: Ts
   Evidence: PMID 15375535, 15992031, 34155, 3567221, 8621617

50. dCTP aminohydrolase, EC 3.5.4.13
   dCTP + H2O -> dUTP + NH3  (cytosol)

51. DUTP Diphosphatase
   dUTP + H2O -> dUMP + H+ + PPi  (cytosol)

52. ATP:dUDP phosphotransferase, EC 2.7.4.6
   ATP + dUDP -> ADP + dUTP  (mitochondria)
   Genes: awd or nmdyn-D7 or nmdyn-D6
   Evidence: PMID 132087

53. dUTP nucleotidohydrolase, EC 3.6.1.23, 3.6.1.9
   dUTP + H2O -> dUMP + H+ + PPi  (mitochondria)
   Genes: dUTPase
   Evidence: PMID 8631816

54. 2'-deoxyuridine 5'-triphosphate:oxydized-thioredoxin 2'-oxidoreductase, EC 1.17.4.1
   dUTP + H2O + oxidized thioredoxin <-> thioredoxin + UTP  (mitochondria)
   Genes: (RnrS and CG8517 and RnrL) or (RnrS and Trx2 and RnrL)
   Evidence: PMID 6997299, 8483833

55. 2'-deoxyadenosine 5'-diphosphate:oxidized-thioredoxin 2'-oxidoreductase, EC 1.17.4.1
   dADP + H2O + mitooxidized thioredoxin -> ADP + mitothioredoxin  (mitochondria)
   Genes: (RnrS and CG8517 and RnrL) or (RnrS and Trx2 and RnrL)
   Evidence: PMID 5553404, 5671058

56. NADPH:oxidized-thioredoxin oxidoreductase, EC 1.8.1.9
   H+ + mitooxidized thioredoxin + NADPH -> mitothioredoxin + NADP+  (mitochondria)
   Genes: Trxr1 or Trxr2
   Evidence: PMID 5553404, 5671058

57. nucleoside-diphosphate kinase (dADP), EC 2.7.4.6
   dADP + dTTP <-> dATP + dTDP  (mitochondria)
   Genes: awd or nmdyn-D7 or nmdyn-D6
   Evidence: PMID 3026468

58. deoxythymidylate kinase (dADP), EC 2.7.4.9
   dADP + dTDP <-> dATP + dTMP  (mitochondria)
   Genes: CG5757
   Evidence: PMID 8024690

59. thymidylate 5'-phosphohydrolase, EC 3.1.3.5, 3.1.3.35
   dTMP + H2O -> Pi + thymidine  (mitochondria)
   Genes: Acph-1 or cN-IIIB or CG30103 or NT5E-2 or veil
   Evidence: PMID 14235544, 15262124, 15990964

60. DTMP Kinase in Mitochondria, EC 2.7.4.9
   ATP + dTMP -> ADP + dTDP  (mitochondria)
   Genes: CG5757
   Evidence: PMID 17403938

61. nucleoside-diphosphate kinase (dADP), EC 2.7.4.6
   dADP + dTTP <-> dATP + dTDP  (nucleus)
   Genes: awd or nmdyn-D7 or nmdyn-D6
   Evidence: PMID 3026468

62. deoxythymidylate kinase (dADP), EC 2.7.4.9
   dADP + dTDP <-> dATP + dTMP  (nucleus)
   Genes: CG5757
   Evidence: PMID 8024690

63. 2'-deoxyuridine 5'-triphosphate:oxydized-thioredoxin 2'-oxidoreductase, EC 1.17.4.1
   thioredoxin + UTP -> dUTP + H2O + oxidized thioredoxin  (nucleus)
   Genes: (RnrS and CG8517 and RnrL) or (RnrS and Trx2 and RnrL)
   Evidence: PMID 6997299, 8483833

64. thymidine kinase (deoxyuridine), EC 2.7.1.21
   deoxyuridine + dGTP -> dGDP + dUMP + H+  (mitochondria)
   Genes: dnk
   Evidence: PMID 11812127

65. 2'-deoxyguanosine 5'-diphosphate:oxidized-thioredoxin 2'-oxidoreductase, EC 1.17.4.1
   dGDP + H2O + mitooxidized thioredoxin -> GDP + mitothioredoxin  (mitochondria)
   Genes: (RnrS and CG8517 and RnrL) or (RnrS and Trx2 and RnrL)
   Evidence: PMID 5553404, 5671058

66. 2-deoxy-D-ribose-1-phosphate hydrolysis
   2-deoxy-D-ribose-1-phosphate + H2O -> deoxyribose + Pi  (cytosol)

67. Cytosine aminohydrolase
   cytosine + H2O -> NH3 + uracil  (cytosol)

68. MAR15013, EC 2.7.1.83
   ATP + pseudouridine <-> ADP + H+ + pseudouridine-5-phosphate  (cytosol)
   Genes: CG2794

Genes: CG8891, CG11241, Uck, Nt5b, cN-IIIB, CG30103, NT5E-2, veil, awd, nmdyn-D6, Cmpk, Ctps, r, r-l, Acph-1, CG5276, NTPase, CG42813, CG42814, PyK, kri, su(r), CRMP, CG8353, CG8360, Dhod, CG3788, CG6330, nmdyn-D7, CG5757, dUTPase, Ts, l(2)k01209, pyd3, RnrS, CG8517, RnrL, Trx2, Trxr1, Trxr2, dnk, CG2794

Subsystem: Pyrimidine metabolism